Organism: Mus musculus (translated from human by orthology)
Evidence: text mining, prediction, high-throughput screens or automatic expansion of pathway diagrams; not curated as such by hand

Text-mined or predicted regulation:
- Tp53 (Cellular tumor antigen p53) induces transcription of [this gene product] [ExTRI; PMID 23124897]
- Transcription factors without a cited paper, each regulates transcription of [this gene product]: Cebpa [HOCOMOCO, JASPAR, PAZAR, DoRothEA confidence C]; Ctcf [ENCODE-proximal, PAZAR, DoRothEA confidence D]; E2f1, Egr1, Ets1, Foxa1, Gata2, Gata3, Hnf4a, Spi1, Stat1, Tfap2c [PAZAR, DoRothEA confidence D]; Irf9 [JASPAR, ReMap, DoRothEA confidence C]; Pou2f1, Pou4f2, Sox11, Tgif2 [ReMap, DoRothEA confidence D]; Sox2 [ARACNe-GTEx, HOCOMOCO, PAZAR, DoRothEA confidence B]

Target: Polr3b
Identifier: P59470
Protein name: DNA-directed RNA polymerase III subunit RPC2